FAD biosynthesis in Cinara cedri

Class: Cofactor biosynthesis. Proteins placed by automatic annotation (unreviewed entries).

Other members. Genes: CINCED_3A005634 (A0A5E4MFF0), CINCED_3A020797 (A0A5E4MI13)
